Gut microbiome atlas model msp_1848: Purine metabolism
Organism: unclassified Desulfovibrio (metagenomic species pangenome msp_1848)
48 reactions.
The model file names no subsystems; reactions are grouped by the subsystem or pathway that their identifiers have in BiGG, VMH, KEGG or MetaCyc, so a group may be only a fragment of its pathway.

- H2O + ATP -> ADP + Phosphate + H+ in the cytosol. ATP phosphohydrolase (protein-secreting) (EC 3.6.1.3, 3.6.1.5, 3.6.1.8, 3.6.1.15, 3.6.3.1, 3.6.3.2, 3.6.3.3, 3.6.3.4, 3.6.3.5, 3.6.3.6, 3.6.3.7, 3.6.3.8, 3.6.3.9, 3.6.3.10, 3.6.3.11, 3.6.3.12, 3.6.3.14, 3.6.3.15, 3.6.3.16, 3.6.3.17, 3.6.3.18, 3.6.3.19, 3.6.3.20, 3.6.3.21, 3.6.3.22, 3.6.3.23, 3.6.3.24, 3.6.3.25, 3.6.3.26, 3.6.3.27, 3.6.3.28, 3.6.3.29, 3.6.3.30, 3.6.3.31, 3.6.3.32, 3.6.3.33, 3.6.3.34, 3.6.3.35, 3.6.3.36, 3.6.3.37, 3.6.3.38, 3.6.3.39, 3.6.3.40, 3.6.3.41, 3.6.3.42, 3.6.3.43, 3.6.3.44, 3.6.3.46, 3.6.3.47, 3.6.3.48, 3.6.3.49, 3.6.3.50, 3.6.3.51, 3.6.3.52, 3.6.3.53, 3.6.4.1, 3.6.4.2, 3.6.4.3, 3.6.4.4, 3.6.4.5, 3.6.4.6, 3.6.4.7, 3.6.4.8, 3.6.4.9, 3.6.4.10, 3.6.4.11, 3.6.1.-), no gene assigned.
- H2O + ATP -> PPi + AMP in the cytosol. ATP pyrophosphohydrolase (EC 3.6.1.8), no gene assigned.
- ATP -> PPi + cAMP in the cytosol. ATP pyrophosphate-lyase (cyclizing) (EC 4.6.1.1), no gene assigned.
- ATP + AMP <-> 2 ADP in the cytosol. ATP:AMP phosphotransferase (EC 2.7.4.3), no gene assigned.
- H2O + 2 H+ + Urea -> CO2 + 2 NH3 in the cytosol. Urea amidohydrolase (EC 3.5.1.5), no gene assigned.
- H2O + AMP <-> ribose-5-phosphate + Adenine in the cytosol. AMP phosphoribohydrolase (EC 3.2.2.4), no gene assigned.
- Phosphate + H+ + Adenosine <-> Adenine + Ribose 1-phosphate in the cytosol. Adenosine:orthophosphate ribosyltransferase (EC 2.4.2.1), no gene assigned.
- Phosphate + H+ + Deoxyadenosine <-> Adenine + deoxyribose-1-phosphate in the cytosol. Deoxyadenosine:orthophosphate ribosyltransferase (EC 2.4.2.1, 2.4.2.4), no gene assigned.
- Phosphate + H+ + Deoxyguanosine <-> Guanine + deoxyribose-1-phosphate in the cytosol. Deoxyguanosine:orthophosphate ribosyltransferase (EC 2.4.2.1, 2.4.2.4), no gene assigned.
- Phosphate + H+ + Guanosine <-> Guanine + Ribose 1-phosphate in the cytosol. guanosine:orthophosphate ribosyltransferase (EC 2.4.2.1, 2.4.2.15), no gene assigned.
- Phosphate + H+ + Inosine <-> HYXN + Ribose 1-phosphate in the cytosol. inosine:orthophosphate ribosyltransferase (EC 2.4.2.1, 2.4.2.15), no gene assigned.
- Phosphate + H+ + Deoxyinosine <-> HYXN + deoxyribose-1-phosphate in the cytosol. Deoxyinosine:orthophosphate ribosyltransferase (EC 2.4.2.1, 2.4.2.4), no gene assigned.
- Phosphate + H+ + Xanthosine <-> XAN + Ribose 1-phosphate in the cytosol. Xanthosine:orthophosphate ribosyltransferase (EC 2.4.2.1), no gene assigned.
- H2O + AMP -> Phosphate + H+ + Adenosine in the cytosol. Adenosine 5'-monophosphate phosphohydrolase (EC 3.1.3.5, 3.1.3.5), no gene assigned.
- ATP + Adenosine -> ADP + AMP in the cytosol. ATP:adenosine 5'-phosphotransferase (EC 2.7.1.20, 2.7.1.74), no gene assigned.
- H2O + GTP -> PPi + GMP in the cytosol. Guanosine 5'-triphosphate pyrophosphohydrolase (EC 3.6.1.8, 3.6.1.19), no gene assigned.
- ATP + GMP <-> ADP + GDP in the cytosol. ATP:(d)GMP phosphotransferase (EC 2.7.4.8), no gene assigned.
- H2O + GMP -> Phosphate + H+ + Guanosine in the cytosol. Guanosine 5'-monophosphate phosphohydrolase (EC 3.1.3.5, 3.1.3.5), no gene assigned.
- ATP + NH3 + XMP <-> PPi + AMP + H+ + GMP in the cytosol. Xanthosine-5'-phosphate:ammonia ligase (AMP-forming) (EC 6.3.4.1, 6.3.5.2), no gene assigned.
- GDP + Phosphoenolpyruvate -> Pyruvate + GTP in the cytosol. GTP:pyruvate O2-phosphotransferase (EC 2.7.1.40), no gene assigned.
- GTP -> PPi + cGMP in the cytosol. GTP pyrophosphate-lyase (cyclizing) (EC 4.6.1.1, 4.6.1.2), no gene assigned.
- H2O + 3-phosphoadenylylsulfate -> Adenosine 3-5-bisphosphate + Sulfate + H+ in the cytosol. 3'-Phosphoadenylylsulfate nucleotidohydrolase (EC 3.6.1.9, 3.6.2.2), no gene assigned.
- H2O + ITP -> PPi + IMP in the cytosol. Inosine 5'-triphosphate pyrophosphohydrolase (EC 3.6.1.8, 3.6.1.19), no gene assigned.
- H2O + IMP -> Phosphate + H+ + Inosine in the cytosol. Inosine 5'-monophosphate phosphohydrolase (EC 3.1.3.5, 3.1.3.5), no gene assigned.
- H2O + IMP <-> FAICAR in the cytosol. IMP 1,2-hydrolase (decyclizing) (EC 3.5.4.10), no gene assigned.
- H2O + NAD + IMP <-> NADH + H+ + XMP in the cytosol. IMP:NAD+ oxidoreductase (EC 1.1.1.205), no gene assigned.
- H2O + ATP + L-Glutamine + XMP -> PPi + AMP + L-Glutamate + H+ + GMP in the cytosol. Xanthosine-5'-phosphate:L-glutamine amido-ligase (AMP-forming) (EC 6.3.5.2), no gene assigned.
- H2O + XMP -> Phosphate + H+ + Xanthosine in the cytosol. Xanthosine 5'-phosphate phosphohydrolase (EC 3.1.3.5, 3.1.3.5), no gene assigned.
- GTP + L-Aspartate + IMP <-> Phosphate + GDP + 2 H+ + Adenylosuccinate in the cytosol. IMP:L-aspartate ligase (GDP-forming) (EC 6.3.4.4), no gene assigned.
- Adenylosuccinate <-> AMP + Fumarate in the cytosol. N6-(1,2-Dicarboxyethyl)AMP AMP-lyase (EC 4.3.2.2), no gene assigned.
- SAICAR <-> Fumarate + AICAR in the cytosol. 1-(5'-Phosphoribosyl)-5-amino-4-(N-succinocarboxamide)-imidazole (EC 4.3.2.2), no gene assigned.
- 10-Formyltetrahydrofolate + AICAR -> Tetrahydrofolate + FAICAR in the cytosol. 10-Formyltetrahydrofolate:5'-phosphoribosyl-5-amino-4- (EC 2.1.2.3), no gene assigned.
- H2O + L-Glutamine + PRPP -> PPi + L-Glutamate + 5-Phosphoribosylamine in the cytosol. 5-Phosphoribosylamine:pyrophosphate phosphoribosyltransferase (EC 2.4.2.14), no gene assigned.
- ATP + Glycine + 5-Phosphoribosylamine -> ADP + Phosphate + H+ + GAR in the cytosol. 5-Phospho-D-ribosylamine:glycine ligase (ADP-forming) (EC 6.3.4.13), no gene assigned.
- 10-Formyltetrahydrofolate + GAR -> H+ + Tetrahydrofolate + N-Formyl-GAR in the cytosol. 10-Formyltetrahydrofolate:5'-phosphoribosylglycinamide (EC 2.1.2.2), no gene assigned.
- H2O + ATP + L-Glutamine + N-Formyl-GAR -> ADP + Phosphate + L-Glutamate + H+ + 5'-Phosphoribosylformylglycinamidine in the cytosol. 5'-Phosphoribosylformylglycinamide:L-glutamine amido-ligase (EC 6.3.5.3), no gene assigned.
- ATP + 5'-Phosphoribosylformylglycinamidine <-> ADP + Phosphate + H+ + AIR in the cytosol. 2-(Formamido)-N1-(5-phosphoribosyl)acetamidine cyclo-ligase (EC 6.3.3.1), no gene assigned.
- H2O + XTP -> PPi + XMP in the cytosol. XTP pyrophosphohydrolase (EC 3.6.1.19), no gene assigned.
- H2O + Guanosine 5'-triphosphate,3'-diphosphate -> Phosphate + H+ + Guanosine 3',5'-bis(diphosphate) in the cytosol. Guanosine 3'-diphosphate 5'-triphosphate 5'-phosphohydrolase (EC 3.6.1.11, 3.6.1.40), no gene assigned.
- H2O + dITP -> PPi + dIMP in the cytosol. 2'-Deoxyinosine-5'-triphosphate pyrophosphohydrolase (EC 3.6.1.19), no gene assigned.
- ATP + L-Aspartate + 5'-Phosphoribosyl-4-carboxy-5-aminoimidazole -> ADP + Phosphate + 2 H+ + SAICAR in the cytosol. 1-(5-Phosphoribosyl)-5-amino-4-carboxyimidazole:L-aspartate ligase (EC 6.3.2.6), no gene assigned.
- 5'-Phosphoribosyl-4-carboxy-5-aminoimidazole -> H+ + 5-phosphoribosyl-5-carboxyaminoimidazole in the cytosol. 5-carboxyamino-1-(5-phospho-D-ribosyl)imidazole carboxymutase (EC 5.4.99.18), no gene assigned.
- GTP + trdrd -> H2O + dGTP + trdox in the cytosol. Ribonucleotide reductase: GTP (EC 1.17.4.2), no gene assigned.
- H2O + dGTP -> PPi + dGMP in the cytosol. 2'-Deoxyguanosine 5'-triphosphate pyrophosphohydrolase (EC 3.6.1.19), no gene assigned.
- H2O + dGMP -> Phosphate + H+ + Deoxyguanosine in the cytosol. 2'-Deoxyguanosine 5'-monophosphate phosphohydrolase (EC 3.1.3.5, 3.1.3.5), no gene assigned.
- H+ + Deoxyguanosine + Triphosphate -> H2O + dGTP in the cytosol. dGTP triphosphohydrolase (EC 3.1.5.1), no gene assigned.
- ATP + dGMP <-> ADP + dGDP in the cytosol. ATP:(d)GMP phosphotransferase (EC 2.7.4.12, 2.7.4.8), no gene assigned.
- Phosphoenolpyruvate + dGDP -> Pyruvate + dGTP in the cytosol. dATP:pyruvate O2-phosphotransferase (EC 2.7.1.40), no gene assigned.